One subsystem of 2666100.4 (emmamglass/ProbioticsAndWomensHealth), a genome-scale metabolic model of Neisseria brasiliensis: 13 reactions and 18 genes.
The model file names no subsystems; reactions are grouped by the subsystem or pathway that their identifiers have in BiGG, VMH, KEGG or MetaCyc, so a group may be only a fragment of its pathway.
The model names genes by KEGG entries, such as nbl:GJV52_01470. These are probably homologs, not this organism's own genes.

1. Malate Dehydrogenase (Oxaloacetate Decarboxylating) (Nadp+), EC 1.1.1.40
   L-Malate + NADP ⇌ NADPH + CO2 + Pyruvate  (cytosol)
   Genes: nbl:GJV52_01470

2. Pyruvate Formate Lyase, EC 2.3.1.54
   Pyruvate + CoA ⇌ Acetyl-CoA + Formate  (cytosol)
   Genes: nbl:GJV52_10040 or salg:BS332_16400

3. Acetyl-CoA hydrolase, EC 3.1.2.1
   H2O + Acetyl-CoA → CoA + Acetate + H+  (cytosol)
   Genes: rle:pRL90030

4. ATP:pyruvate, water phosphotransferase, EC 2.7.9.2
   H2O + ATP + Pyruvate → Phosphate + AMP + Phosphoenolpyruvate + 3 H+  (cytosol)
   Genes: nbl:GJV52_08630

5. Phosphoenolpyruvate Carboxylase, EC 4.1.1.31
   H2O + CO2 + Phosphoenolpyruvate ⇌ Phosphate + Oxaloacetate + H+  (cytosol)
   Genes: nbl:GJV52_03880

6. (S)-Malate:(acceptor) oxidoreductase, EC 1.1.5.4
   FAD + L-Malate ⇌ Oxaloacetate + FADH2  (cytosol)
   Genes: nbl:GJV52_04860 or acti:UA75_05545

7. NTP:pyruvate O2-phosphotransferase, EC 2.7.1.40
   NTP + Pyruvate ⇌ NDP + Phosphoenolpyruvate + H+  (cytosol)
   Genes: nbl:GJV52_06215

8. L-Lactate Dehydrogenase (Ferricytochrome), EC 1.1.2.3
   L-Lactate + 2 Cytochrome c3+ ⇌ Pyruvate + 2 H+ + 2 Cytochrome c2+  (cytosol)
   Genes: spiu:SPICUR_03650 or nbl:GJV52_05840

9. Aldehyde Dehydrogenase, EC 1.2.1.22, 1.2.1.23, 1.2.1.3
   H2O + NAD + 2-Oxopropanal ⇌ NADH + Pyruvate + 2 H+  (cytosol)
   Genes: nbl:GJV52_06830

10. D-Lactate Dehydrogenase, EC 1.1.1.28
   NAD + D-Lactate ⇌ NADH + Pyruvate + H+  (cytosol)
   Genes: nbl:GJV52_00935

11. (R)-S-Lactoylglutathione methylglyoxal-lyase (isomerizing), EC 4.4.1.5
   (R)-S-Lactoylglutathione ⇌ 2-Oxopropanal + GSH  (cytosol)
   Genes: far:ABE41_008000 or nbl:GJV52_02400

12. Glyoxalase Ii, EC 3.1.2.6
   H2O + (R)-S-Lactoylglutathione ⇌ D-Lactate + GSH + H+  (cytosol)
   Genes: srg:XF24_00487 or nbl:GJV52_09630 or nbl:GJV52_07185

13. (S)-lactaldehyde:NAD+ oxidoreductase, EC 1.2.1.-, 1.2.1.21, 1.2.1.22
   L-Lactaldehyde + H2O + NAD ⇌ NADH + 2 H+ + L-Lactate  (cytosol)
   Genes: nbl:GJV52_06830

Genes: nbl:GJV52_10040, salg:BS332_16400, nbl:GJV52_01470, far:ABE41_008000, nbl:GJV52_02400, nbl:GJV52_03880, nbl:GJV52_08630, spiu:SPICUR_03650, nbl:GJV52_05840, nbl:GJV52_04860, acti:UA75_05545, nbl:GJV52_06830, srg:XF24_00487, nbl:GJV52_09630, nbl:GJV52_07185, rle:pRL90030, nbl:GJV52_00935, nbl:GJV52_06215

Subsystem: Pyruvate metabolism